FMN biosynthesis in Algicella marina

Class: Cofactor biosynthesis. Proteins placed by automatic annotation (unreviewed entries).

Sub-pathway: FMN from riboflavin (ATP route)
Step 1 of 1: riboflavin kinase (EC 2.7.1.26); FAD synthase (EC 2.7.7.2). Genes: GO499_12285 (A0A6P1T1N3)
  riboflavin + ATP = FMN + ADP + H(+) [RHEA:14357]
  FMN + ATP + H(+) = FAD + diphosphate [RHEA:17237]
